Organism: Isoalcanivorax pacificus W11-5. Proteins placed by automatic annotation (unreviewed entries).

Member: tRNA (guanine(46)-N(7))-methyltransferase (EC 2.1.1.33). Genes: trmB (S7S_00730, A0A0B4XIP9)
  guanosine(46) in tRNA + S-adenosyl-L-methionine = N(7)-methylguanosine(46) in tRNA + S-adenosyl-L-homocysteine [RHEA:42708]

Pathway: N(7)-methylguanine-tRNA biosynthesis (trna modification) in Isoalcanivorax pacificus W11-5.
